A KEGG organism pathway
Organism: Candidatus Nitrosocosmicus oleophilus (Prokaryotes > Archaea > Nitrososphaerota > Nitrosocosmicus)
Projected from a reference pathway through KEGG orthologs, so not all of it need apply to this organism.

Reaction sequence 1 (genes listed for only part of it)
Step 1: L-Arginine => Agmatine. L-Arginine <=> Agmatine + CO2 (R00566, EC 4.1.1.19). Catalysed by arginine decarboxylase: NMY3_01799.
Step 2: Agmatine => Putrescine. Agmatine + H2O <=> Putrescine + Urea (R01157, EC 3.5.3.11). Catalysed by agmatinase: pah_1 (NMY3_00640), NMY3_02463.
Step 3: New starting compound: S-Adenosyl-L-methionine => S-Adenosylmethioninamine. Reaction R00178. No gene is listed for this step.
Step 4: S-Adenosylmethioninamine + Putrescine => Spermidine. Reaction R01920. No gene is listed for this step.

Further reactions
L-Arginine => L-Ornithine. L-Arginine + H2O <=> L-Ornithine + Urea (R00551, EC 3.5.3.1). Catalysed by arginase: arg (NMY3_00122).
4-Guanidinobutanoate <=> 4-Aminobutanoate. 4-Guanidinobutanoate + H2O <=> 4-Aminobutanoate + Urea (R01990, EC 3.5.3.7). Catalysed by guanidinobutyrase: pah_2 (NMY3_01389).
Creatinine <=> Creatine. Creatinine + H2O <=> Creatine (R01884, EC 3.5.2.10). Catalysed by creatinine amidohydrolase: crnA_1 (NMY3_01455), crnA_2 (NMY3_03241).
N-Methylhydantoin <=> N-Carbamoylsarcosine. ATP + N-Methylhydantoin + 2 H2O <=> ADP + Orthophosphate + N-Carbamoylsarcosine (R03187, EC 3.5.2.14). Catalysed by N-methylhydantoinase A: NMY3_00423.
L-erythro-4-Hydroxyglutamate => (4R)-4-Hydroxy-2-oxoglutarate. L-erythro-4-Hydroxyglutamate + 2-Oxoglutarate <=> (4R)-4-Hydroxy-2-oxoglutarate + L-Glutamate (R05052, EC 2.6.1.1). Catalysed by aspartate aminotransferase: aspC (NMY3_02534).

Other genes on the map
NMY3_02646: hypothetical protein [K28013; EC 4.3.1.12]

Compounds on the reference map, across all species
Peptide; S-Adenosyl-L-methionine; Pyruvate; L-Glutamate; Glyoxylate; L-Arginine; L-Ornithine; Urea; Putrescine; L-Proline; Agmatine; Sarcosine; p-Coumaroyl-CoA; Creatine; Spermidine; 4-Aminobutanoate; Feruloyl-CoA; 5-Aminopentanoate; N-Carbamoylputrescine; L-Aspartate 4-semialdehyde; Nitric oxide; 4-Aminobutyraldehyde; Guanidinoacetate; Spermine; D-Proline; Creatinine; Homocarnosine; 1,3-Diaminopropane; 4-Guanidinobutanoate; N-Carbamoylsarcosine; 5-Amino-2-oxopentanoic acid; S-Adenosylmethioninamine; Hydroxyproline; L-Glutamate 5-semialdehyde; N-Acetyl-L-glutamate 5-semialdehyde; Nopaline; Phosphocreatine; N-Methylhydantoin; 4-Guanidinobutanal; N-Acetylputrescine; 4-Acetamidobutanoate; 4-Guanidinobutanamide; Phosphoguanidinoacetate; L-Glutamyl 5-phosphate; N2-Succinyl-L-arginine; Norspermidine; N2-Succinyl-L-ornithine; 1-Pyrroline-2-carboxylate; 5-Guanidino-2-oxopentanoate; (S)-1-Pyrroline-5-carboxylate; Octopine; L-1-Pyrroline-3-hydroxy-5-carboxylate; trans-3-Hydroxy-L-proline; N-Succinyl-L-glutamate; N-Succinyl-L-glutamate 5-semialdehyde; N(omega)-Hydroxyarginine; N4-Acetylaminobutanal; L-4-Hydroxyglutamate semialdehyde; L-Arginine phosphate; (4R)-4-Hydroxy-2-oxoglutarate; L-erythro-4-Hydroxyglutamate; Feruloylputrescine; gamma-L-Glutamylputrescine; gamma-Glutamyl-gamma-aminobutyraldehyde; 4-(L-gamma-Glutamylamino)butanoate; Carboxyspermidine; Carboxynorspermidine; p-Coumaroylputrescine; cis-3-Hydroxy-L-proline

Name of this pathway: Arginine and proline metabolism - Candidatus Nitrosocosmicus oleophilus
KEGG pathway taa00330
Class: Metabolism > Amino acid metabolism

Related pathways
Citrate cycle (TCA cycle); Arginine biosynthesis; Alanine, aspartate and glutamate metabolism; Glycine, serine and threonine metabolism; Cysteine and methionine metabolism; Lysine degradation; beta-Alanine metabolism; D-Amino acid metabolism; Glutathione metabolism; Glyoxylate and dicarboxylate metabolism; Butanoate metabolism; Pantothenate and CoA biosynthesis
